Glycerol degradation via glycerol kinase pathway in Ustilago bromivora

Class: Polyol metabolism. Proteins placed by automatic annotation (unreviewed entries).

Other members. Genes: UBRO2_00142 (A0A1K0HA38)
